beta-Alanine metabolism in Thermosphaera aggregans DSM 11486
Subsystem of KBase model GCF_000092185.1, a genome-scale metabolic model of Thermosphaera aggregans DSM 11486. It holds 4 reactions and 1 gene.
The model file names no subsystems; reactions are grouped by the subsystem or pathway that their identifiers have in BiGG, VMH, KEGG or MetaCyc, so a group may be only a fragment of its pathway.

1. 3-Oxopropanoate:NAD+ oxidoreductase (decarboxylating, CoA-acetylating), EC 1.2.1.18, 1.2.1.27
   NADH + CO2 + Acetyl-CoA => NAD + CoA + 3-Oxopropanoate  (cytosol)
   KEGG R00705

2. beta-alanine:2-oxoglutarate aminotransferase, EC 2.6.1.19, 2.6.1.55
   L-Glutamate + 3-Oxopropanoate => 2-Oxoglutarate + beta-Alanine  (cytosol)
   KEGG R00908

3. 3-aminopropanal:NAD+ oxidoreductase, EC 1.2.1.-, 1.2.1.19, 1.2.1.3
   NADH + 2 H+ + beta-Alanine <=> H2O + NAD + 3-Aminopropanal  (cytosol)
   Genes: TAGG_RS01170
   KEGG R00904

4. primary-amine oxidase, EC 1.4.3.21, 1.4.3.22, 1.4.3.6
   NH3 + H2O2 + 3-Aminopropanal => H2O + O2 + 1,3-Propanediamine  (cytosol)
   KEGG R03139